L-alanine degradation via transaminase pathway in Halcyon senegalensis

Class: Amino-acid degradation. Proteins placed by automatic annotation (unreviewed entries).

Sub-pathway: pyruvate from L-alanine
Step 1 of 1: alanine transaminase (EC 2.6.1.2). Genes: Gpt2_0 (HALSEN_R02020, A0A851YJN1), Gpt2_1 (HALSEN_R02878, A0A851ZKI0)
  L-alanine + 2-oxoglutarate = pyruvate + L-glutamate [RHEA:19453]
